Organism: Campylobacter hyointestinalis subsp. hyointestinalis. Proteins placed by automatic annotation (unreviewed entries).

Sub-pathway: N(2)-acetyl-L-ornithine from L-glutamate
Step 1 of 4: amino-acid N-acetyltransferase (EC 2.3.1.1); glutamate N-acetyltransferase (EC 2.3.1.35). Genes: argJ (ERS686654_00378, A0A0S4SRY0)
  L-glutamate + acetyl-CoA = N-acetyl-L-glutamate + CoA + H(+) [RHEA:24292]
  N(2)-acetyl-L-ornithine + L-glutamate = N-acetyl-L-glutamate + L-ornithine [RHEA:15349]
Step 2 of 4: acetylglutamate kinase (EC 2.7.2.8). Genes: argB (ERS686654_00502, A0A0S4RQ16)
  N-acetyl-L-glutamate + ATP = N-acetyl-L-glutamyl 5-phosphate + ADP [RHEA:14629]
Step 3 of 4: N-acetyl-gamma-glutamyl-phosphate reductase (EC 1.2.1.38). Genes: argC (ERS686654_00754, A0A0S4RQN7)
  N-acetyl-L-glutamate 5-semialdehyde + phosphate + NADP(+) = N-acetyl-L-glutamyl 5-phosphate + NADPH + H(+) [RHEA:21588]

Sub-pathway: carbamoyl phosphate from bicarbonate
Step 1 of 1: carbamoyl-phosphate synthase (glutamine-hydrolyzing) (EC 6.3.5.5). Genes: carA (ERS686654_00706, A0A855N3V2)
  hydrogencarbonate + L-glutamine + 2 ATP + H2O = carbamoyl phosphate + L-glutamate + 2 ADP + phosphate + 2 H(+) [RHEA:18633]
  L-glutamine + H2O = L-glutamate + NH4(+) [RHEA:15889]
Step 1 of 1: carbamoyl-phosphate synthase (glutamine-hydrolyzing) (EC 6.3.5.5); carbamoyl-phosphate synthase (ammonia) (EC 6.3.4.16). Genes: carB_1 (ERS686654_00764, A0A0S4RSH2)
  hydrogencarbonate + L-glutamine + 2 ATP + H2O = carbamoyl phosphate + L-glutamate + 2 ADP + phosphate + 2 H(+) [RHEA:18633]
  hydrogencarbonate + NH4(+) + 2 ATP = carbamoyl phosphate + 2 ADP + phosphate + 2 H(+) [RHEA:18029]

Sub-pathway: L-arginine from L-ornithine and carbamoyl phosphate
Step 2 of 3: argininosuccinate synthase (EC 6.3.4.5). Genes: argG (ERS686654_00168, A0A0S4RB47)
  L-citrulline + L-aspartate + ATP = 2-(N(omega)-L-arginino)succinate + AMP + diphosphate + H(+) [RHEA:10932]
Step 3 of 3: argininosuccinate lyase (EC 4.3.2.1). Genes: argH (ERS686654_01925, A0A0S4SRC1)
  2-(N(omega)-L-arginino)succinate = fumarate + L-arginine [RHEA:24020]

Pathway: L-arginine biosynthesis (amino-acid biosynthesis) in Campylobacter hyointestinalis subsp. hyointestinalis.
